DNA replication in Pseudogymnoascus destructans 20631-21

Class: Genetic information processing. Proteins placed by automatic annotation (unreviewed entries).

Member: ribonucleoside-diphosphate reductase (EC 1.17.4.1). Genes: GMDG_05230 (L8FNF9)
  a 2'-deoxyribonucleoside 5'-diphosphate + [thioredoxin]-disulfide + H2O = a ribonucleoside 5'-diphosphate + [thioredoxin]-dithiol [RHEA:23252]
